(R)-pantothenate biosynthesis in Dehalogenimonas alkenigignens

Class: Cofactor biosynthesis. Proteins placed by automatic annotation (unreviewed entries).

Sub-pathway: (R)-pantoate from 3-methyl-2-oxobutanoate
Step 1 of 2: 3-methyl-2-oxobutanoate hydroxymethyltransferase (EC 2.1.2.11). Genes: panB (DEALK_15720, A0A0W0GJI8)
  (6R)-5,10-methylene-5,6,7,8-tetrahydrofolate + 3-methyl-2-oxobutanoate + H2O = 2-dehydropantoate + (6S)-5,6,7,8-tetrahydrofolate [RHEA:11824]

Sub-pathway: beta-alanine from L-aspartate
Step 1 of 1: aspartate 1-decarboxylase (EC 4.1.1.11). Genes: panD (DEALK_15710, A0A0W0GJI9)
  L-aspartate + H(+) = beta-alanine + CO2 [RHEA:19497]

Sub-pathway: (R)-pantothenate from (R)-pantoate and beta-alanine
Step 1 of 1: pantoate--beta-alanine ligase (AMP-forming) (EC 6.3.2.1). Genes: panC (DEALK_15730, A0A0W0GJI2)
  (R)-pantoate + beta-alanine + ATP = (R)-pantothenate + AMP + diphosphate + H(+) [RHEA:10912]
